Organism: Oryza glumaepatula
Source: PlantRegMap (part 2 of 8)
Method: promoter scan with the factor's binding motif, no further support

Genes with the motif in their promoter, continued:
OGLUM01G35700, OGLUM01G35710, OGLUM01G35750, OGLUM01G35770, OGLUM01G35790, OGLUM01G35810, OGLUM01G35820, OGLUM01G35830, OGLUM01G35920, OGLUM01G35970, OGLUM01G35980, OGLUM01G35990, OGLUM01G36010, OGLUM01G36020, OGLUM01G36030, OGLUM01G36040, OGLUM01G36060, OGLUM01G36080, OGLUM01G36100, OGLUM01G36110, OGLUM01G36130, OGLUM01G36140, OGLUM01G36160, OGLUM01G36170, OGLUM01G36190,
OGLUM01G36200, OGLUM01G36230, OGLUM01G36270, OGLUM01G36280, OGLUM01G36300, OGLUM01G36320, OGLUM01G36330, OGLUM01G36340, OGLUM01G36390, OGLUM01G36400, OGLUM01G36410, OGLUM01G36420, OGLUM01G36460, OGLUM01G36480, OGLUM01G36520, OGLUM01G36570, OGLUM01G36580, OGLUM01G36600, OGLUM01G36610, OGLUM01G36630, OGLUM01G36650, OGLUM01G36690, OGLUM01G36710, OGLUM01G36720, OGLUM01G36740,
OGLUM01G36750, OGLUM01G36810, OGLUM01G36820, OGLUM01G36830, OGLUM01G36860, OGLUM01G36870, OGLUM01G36890, OGLUM01G36900, OGLUM01G36990, OGLUM01G37010, OGLUM01G37050, OGLUM01G37060, OGLUM01G37070, OGLUM01G37120, OGLUM01G37130, OGLUM01G37140, OGLUM01G37150, OGLUM01G37170, OGLUM01G37240, OGLUM01G37250, OGLUM01G37270, OGLUM01G37340, OGLUM01G37350, OGLUM01G37370, OGLUM01G37390,
OGLUM01G37430, OGLUM01G37470, OGLUM01G37480, OGLUM01G37530, OGLUM01G37550, OGLUM01G37590, OGLUM01G37620, OGLUM01G37630, OGLUM01G37680, OGLUM01G37690, OGLUM01G37710, OGLUM01G37730, OGLUM01G37820, OGLUM01G37870, OGLUM01G37910, OGLUM01G37920, OGLUM01G37930, OGLUM01G37940, OGLUM01G37960, OGLUM01G38020, OGLUM01G38030, OGLUM01G38070, OGLUM01G38090, OGLUM01G38110, OGLUM01G38150,
OGLUM01G38160, OGLUM01G38170, OGLUM01G38200, OGLUM01G38210, OGLUM01G38230, OGLUM01G38330, OGLUM01G38360, OGLUM01G38380, OGLUM01G38400, OGLUM01G38410, OGLUM01G38450, OGLUM01G38460, OGLUM01G38470, OGLUM01G38480, OGLUM01G38490, OGLUM01G38560, OGLUM01G38580, OGLUM01G38600, OGLUM01G38610, OGLUM01G38630, OGLUM01G38640, OGLUM01G38670, OGLUM01G38680, OGLUM01G38690, OGLUM01G38710,
OGLUM01G38730, OGLUM01G38750, OGLUM01G38780, OGLUM01G38790, OGLUM01G38800, OGLUM01G38820, OGLUM01G38840, OGLUM01G38850, OGLUM01G38880, OGLUM01G38950, OGLUM01G38960, OGLUM01G38970, OGLUM01G38980, OGLUM01G39000, OGLUM01G39010, OGLUM01G39020, OGLUM01G39030, OGLUM01G39040, OGLUM01G39070, OGLUM01G39120, OGLUM01G39130, OGLUM01G39140, OGLUM01G39150, OGLUM01G39160, OGLUM01G39190,
OGLUM01G39230, OGLUM01G39240, OGLUM01G39300, OGLUM01G39320, OGLUM01G39330, OGLUM01G39340, OGLUM01G39380, OGLUM01G39400, OGLUM01G39410, OGLUM01G39450, OGLUM01G39480, OGLUM01G39490, OGLUM01G39500, OGLUM01G39590, OGLUM01G39610, OGLUM01G39630, OGLUM01G39680, OGLUM01G39710, OGLUM01G39720, OGLUM01G39760, OGLUM01G39780, OGLUM01G39790, OGLUM01G39810, OGLUM01G39830, OGLUM01G39840,
OGLUM01G39870, OGLUM01G39890, OGLUM01G39900, OGLUM01G39910, OGLUM01G39980, OGLUM01G40010, OGLUM01G40060, OGLUM01G40070, OGLUM01G40100, OGLUM01G40190, OGLUM01G40200, OGLUM01G40230, OGLUM01G40270, OGLUM01G40290, OGLUM01G40300, OGLUM01G40320, OGLUM01G40330, OGLUM01G40410, OGLUM01G40430, OGLUM01G40460, OGLUM01G40520, OGLUM01G40540, OGLUM01G40570, OGLUM01G40610, OGLUM01G40620,
OGLUM01G40630, OGLUM01G40650, OGLUM01G40660, OGLUM01G40670, OGLUM01G40720, OGLUM01G40760, OGLUM01G40810, OGLUM01G40850, OGLUM01G40860, OGLUM01G40870, OGLUM01G40880, OGLUM01G40900, OGLUM01G40920, OGLUM01G40940, OGLUM01G40950, OGLUM01G40970, OGLUM01G40980, OGLUM01G41010, OGLUM01G41050, OGLUM01G41080, OGLUM01G41100, OGLUM01G41130, OGLUM01G41140, OGLUM01G41160, OGLUM01G41170,
OGLUM01G41190, OGLUM01G41200, OGLUM01G41210, OGLUM01G41240, OGLUM01G41270, OGLUM01G41280, OGLUM01G41320, OGLUM01G41330, OGLUM01G41370, OGLUM01G41380, OGLUM01G41390, OGLUM01G41400, OGLUM01G41450, OGLUM01G41460, OGLUM01G41470, OGLUM01G41550, OGLUM01G41560, OGLUM01G41630, OGLUM01G41680, OGLUM01G41730, OGLUM01G41750, OGLUM01G41760, OGLUM01G41770, OGLUM01G41810, OGLUM01G41820,
OGLUM01G41890, OGLUM01G41910, OGLUM01G41970, OGLUM01G42060, OGLUM01G42070, OGLUM01G42090, OGLUM01G42100, OGLUM01G42110, OGLUM01G42120, OGLUM01G42190, OGLUM01G42260, OGLUM01G42270, OGLUM01G42280, OGLUM01G42290, OGLUM01G42320, OGLUM01G42330, OGLUM01G42410, OGLUM01G42420, OGLUM01G42430, OGLUM01G42490, OGLUM01G42500, OGLUM01G42510, OGLUM01G42560, OGLUM01G42570, OGLUM01G42620,
OGLUM01G42630, OGLUM01G42650, OGLUM01G42660, OGLUM01G42700, OGLUM01G42710, OGLUM01G42730, OGLUM01G42740, OGLUM01G42790, OGLUM01G42800, OGLUM01G42810, OGLUM01G42850, OGLUM01G42870, OGLUM01G42900, OGLUM01G42910, OGLUM01G42920, OGLUM01G42950, OGLUM01G42980, OGLUM01G43020, OGLUM01G43090, OGLUM01G43110, OGLUM01G43120, OGLUM01G43130, OGLUM01G43140, OGLUM01G43170, OGLUM01G43180,
OGLUM01G43190, OGLUM01G43200, OGLUM01G43210, OGLUM01G43220, OGLUM01G43260, OGLUM01G43280, OGLUM01G43390, OGLUM01G43400, OGLUM01G43490, OGLUM01G43530, OGLUM01G43560, OGLUM01G43570, OGLUM01G43580, OGLUM01G43610, OGLUM01G43620, OGLUM01G43670, OGLUM01G43680, OGLUM01G43700, OGLUM01G43710, OGLUM01G43740, OGLUM01G43760, OGLUM01G43810, OGLUM01G43820, OGLUM01G43840, OGLUM01G43850,
OGLUM01G43860, OGLUM01G43870, OGLUM01G43900, OGLUM01G43910, OGLUM01G43920, OGLUM01G43950, OGLUM01G43960, OGLUM01G44000, OGLUM01G44010, OGLUM01G44020, OGLUM01G44040, OGLUM01G44060, OGLUM01G44080, OGLUM01G44090, OGLUM01G44140, OGLUM01G44160, OGLUM01G44170, OGLUM01G44210, OGLUM01G44300, OGLUM01G44330, OGLUM01G44340, OGLUM01G44350, OGLUM01G44360, OGLUM01G44370, OGLUM01G44430,
OGLUM01G44450, OGLUM01G44480, OGLUM01G44520, OGLUM01G44530, OGLUM01G44550, OGLUM01G44580, OGLUM01G44590, OGLUM01G44600, OGLUM01G44610, OGLUM01G44620, OGLUM01G44640, OGLUM01G44660, OGLUM01G44680, OGLUM01G44690, OGLUM01G44720, OGLUM01G44730, OGLUM01G44760, OGLUM01G44770, OGLUM01G44790, OGLUM01G44820, OGLUM01G44830, OGLUM01G44840, OGLUM01G44850, OGLUM01G44890, OGLUM01G44930,
OGLUM01G44940, OGLUM01G44970, OGLUM01G44990, OGLUM01G45010, OGLUM01G45050, OGLUM01G45060, OGLUM01G45080, OGLUM01G45090, OGLUM01G45100, OGLUM01G45110, OGLUM01G45120, OGLUM01G45140, OGLUM01G45200, OGLUM01G45210, OGLUM01G45220, OGLUM01G45250, OGLUM01G45270, OGLUM01G45300, OGLUM01G45350, OGLUM01G45380, OGLUM01G45390, OGLUM01G45420, OGLUM01G45430, OGLUM01G45440, OGLUM01G45460,
OGLUM01G45470, OGLUM01G45480, OGLUM01G45540, OGLUM01G45560, OGLUM01G45570, OGLUM01G45580, OGLUM01G45600, OGLUM01G45610, OGLUM01G45620, OGLUM01G45640, OGLUM01G45680, OGLUM01G45700, OGLUM01G45790, OGLUM01G45820, OGLUM01G45830, OGLUM01G45840, OGLUM01G45860, OGLUM01G45880, OGLUM01G45900, OGLUM01G45910, OGLUM01G45960, OGLUM01G45980, OGLUM01G46010, OGLUM01G46040, OGLUM01G46080,
OGLUM01G46090, OGLUM01G46100, OGLUM01G46130, OGLUM01G46170, OGLUM01G46190, OGLUM01G46220, OGLUM01G46230, OGLUM01G46270, OGLUM01G46280, OGLUM01G46290, OGLUM01G46310, OGLUM01G46320, OGLUM01G46330, OGLUM01G46350, OGLUM01G46380, OGLUM01G46390, OGLUM01G46450, OGLUM01G46500, OGLUM01G46510, OGLUM01G46520, OGLUM01G46570, OGLUM01G46580, OGLUM01G46590, OGLUM01G46620, OGLUM01G46630,
OGLUM01G46640, OGLUM01G46660, OGLUM01G46670, OGLUM01G46680, OGLUM01G46700, OGLUM01G46710, OGLUM01G46720, OGLUM01G46730, OGLUM01G46760, OGLUM01G46800, OGLUM01G46820, OGLUM01G46860, OGLUM01G46890, OGLUM01G46910, OGLUM01G46920, OGLUM01G46930, OGLUM01G46940, OGLUM01G46970, OGLUM01G46980, OGLUM01G46990, OGLUM01G47020, OGLUM01G47040, OGLUM01G47080, OGLUM01G47090, OGLUM01G47100,
OGLUM01G47150, OGLUM01G47170, OGLUM01G47180, OGLUM01G47190, OGLUM01G47200, OGLUM01G47210, OGLUM01G47240, OGLUM01G47270, OGLUM01G47290, OGLUM01G47310, OGLUM01G47320, OGLUM01G47380, OGLUM01G47440, OGLUM01G47470, OGLUM01G47500, OGLUM01G47510, OGLUM01G47560, OGLUM01G47580, OGLUM01G47690, OGLUM01G47700, OGLUM01G47720, OGLUM01G47740, OGLUM01G47810, OGLUM01G47830, OGLUM01G47870,
OGLUM01G47900, OGLUM01G47930, OGLUM01G47950, OGLUM01G48000, OGLUM01G48010, OGLUM01G48130, OGLUM01G48150, OGLUM01G48160, OGLUM01G48170, OGLUM01G48190, OGLUM01G48240, OGLUM01G48270, OGLUM01G48280, OGLUM01G48290, OGLUM01G48330, OGLUM01G48340, OGLUM01G48390, OGLUM01G48430, OGLUM01G48450, OGLUM01G48470, OGLUM01G48480, OGLUM01G48490, OGLUM01G48500, OGLUM01G48530, OGLUM01G48550,
OGLUM01G48620, OGLUM01G48630, OGLUM01G48660, OGLUM01G48670, OGLUM01G48680, OGLUM01G48730, OGLUM01G48750, OGLUM01G48810, OGLUM01G48820, OGLUM01G48830, OGLUM01G48870, OGLUM01G48880, OGLUM01G48920, OGLUM01G48940, OGLUM01G48970, OGLUM01G49010, OGLUM01G49030, OGLUM01G49060, OGLUM01G49070, OGLUM01G49080, OGLUM01G49100, OGLUM01G49110, OGLUM01G49120, OGLUM01G49150, OGLUM01G49180,
OGLUM01G49190, OGLUM01G49200, OGLUM01G49230, OGLUM01G49260, OGLUM01G49310, OGLUM01G49360, OGLUM01G49380, OGLUM01G49390, OGLUM01G49420, OGLUM01G49430, OGLUM01G49530, OGLUM01G49540, OGLUM01G49550, OGLUM01G49560, OGLUM01G49570, OGLUM01G49590, OGLUM01G49600, OGLUM01G49640, OGLUM01G49650, OGLUM01G49660, OGLUM01G49670, OGLUM01G49690, OGLUM01G49710, OGLUM01G49730, OGLUM01G49740,
OGLUM01G49750, OGLUM01G49810, OGLUM01G49820, OGLUM01G49840, OGLUM01G49870, OGLUM01G49900, OGLUM01G49930, OGLUM01G49940, OGLUM01G49950, OGLUM01G49980, OGLUM01G50000, OGLUM01G50010, OGLUM01G50020, OGLUM01G50030, OGLUM01G50050, OGLUM01G50060, OGLUM01G50070, OGLUM01G50090, OGLUM01G50120, OGLUM01G50130, OGLUM01G50150, OGLUM01G50160, OGLUM01G50170, OGLUM01G50190, OGLUM01G50200,
OGLUM01G50220, OGLUM01G50240, OGLUM01G50250, OGLUM01G50280, OGLUM02G00010, OGLUM02G00020, OGLUM02G00030, OGLUM02G00050, OGLUM02G00060, OGLUM02G00090, OGLUM02G00120, OGLUM02G00130, OGLUM02G00160, OGLUM02G00170, OGLUM02G00190, OGLUM02G00230, OGLUM02G00250, OGLUM02G00260, OGLUM02G00280, OGLUM02G00310, OGLUM02G00320, OGLUM02G00330, OGLUM02G00340, OGLUM02G00360, OGLUM02G00380,
OGLUM02G00470, OGLUM02G00500, OGLUM02G00510, OGLUM02G00550, OGLUM02G00560, OGLUM02G00570, OGLUM02G00600, OGLUM02G00630, OGLUM02G00650, OGLUM02G00660, OGLUM02G00670, OGLUM02G00680, OGLUM02G00690, OGLUM02G00700, OGLUM02G00730, OGLUM02G00740, OGLUM02G00760, OGLUM02G00840, OGLUM02G00850, OGLUM02G00910, OGLUM02G00920, OGLUM02G00930, OGLUM02G00950, OGLUM02G00960, OGLUM02G00970,
OGLUM02G01020, OGLUM02G01040, OGLUM02G01050, OGLUM02G01080, OGLUM02G01100, OGLUM02G01110, OGLUM02G01130, OGLUM02G01170, OGLUM02G01200, OGLUM02G01240, OGLUM02G01260, OGLUM02G01290, OGLUM02G01350, OGLUM02G01360, OGLUM02G01370, OGLUM02G01380, OGLUM02G01410, OGLUM02G01450, OGLUM02G01460, OGLUM02G01470, OGLUM02G01500, OGLUM02G01520, OGLUM02G01550, OGLUM02G01560, OGLUM02G01570,
OGLUM02G01580, OGLUM02G01600, OGLUM02G01610, OGLUM02G01620, OGLUM02G01630, OGLUM02G01640, OGLUM02G01660, OGLUM02G01680, OGLUM02G01740, OGLUM02G01750, OGLUM02G01760, OGLUM02G01770, OGLUM02G01780, OGLUM02G01800, OGLUM02G01810, OGLUM02G01830, OGLUM02G01840, OGLUM02G01850, OGLUM02G01880, OGLUM02G01910, OGLUM02G01940, OGLUM02G01970, OGLUM02G01980, OGLUM02G01990, OGLUM02G02000,
OGLUM02G02010, OGLUM02G02030, OGLUM02G02040, OGLUM02G02060, OGLUM02G02070, OGLUM02G02090, OGLUM02G02120, OGLUM02G02130, OGLUM02G02160, OGLUM02G02210, OGLUM02G02250, OGLUM02G02270, OGLUM02G02290, OGLUM02G02340, OGLUM02G02380, OGLUM02G02400, OGLUM02G02410, OGLUM02G02450, OGLUM02G02460, OGLUM02G02490, OGLUM02G02500, OGLUM02G02510, OGLUM02G02520, OGLUM02G02560, OGLUM02G02580,
OGLUM02G02590, OGLUM02G02600, OGLUM02G02610, OGLUM02G02630, OGLUM02G02690, OGLUM02G02710, OGLUM02G02720, OGLUM02G02730, OGLUM02G02760, OGLUM02G02770, OGLUM02G02790, OGLUM02G02800, OGLUM02G02850, OGLUM02G02870, OGLUM02G02920, OGLUM02G02950, OGLUM02G03000, OGLUM02G03020, OGLUM02G03040, OGLUM02G03050, OGLUM02G03060, OGLUM02G03110, OGLUM02G03120, OGLUM02G03160, OGLUM02G03180,
OGLUM02G03190, OGLUM02G03210, OGLUM02G03220, OGLUM02G03280, OGLUM02G03290, OGLUM02G03310, OGLUM02G03320, OGLUM02G03330, OGLUM02G03340, OGLUM02G03360, OGLUM02G03380, OGLUM02G03400, OGLUM02G03420, OGLUM02G03450, OGLUM02G03480, OGLUM02G03500, OGLUM02G03560, OGLUM02G03620, OGLUM02G03630, OGLUM02G03670, OGLUM02G03680, OGLUM02G03730, OGLUM02G03750, OGLUM02G03760, OGLUM02G03770,
OGLUM02G03800, OGLUM02G03840, OGLUM02G03850, OGLUM02G03880, OGLUM02G03890, OGLUM02G03920, OGLUM02G03930, OGLUM02G04030, OGLUM02G04080, OGLUM02G04110, OGLUM02G04120, OGLUM02G04150, OGLUM02G04280, OGLUM02G04300, OGLUM02G04320, OGLUM02G04330, OGLUM02G04340, OGLUM02G04370, OGLUM02G04380, OGLUM02G04400, OGLUM02G04420, OGLUM02G04440, OGLUM02G04460, OGLUM02G04480, OGLUM02G04490,
OGLUM02G04500, OGLUM02G04510, OGLUM02G04540, OGLUM02G04550, OGLUM02G04560, OGLUM02G04570, OGLUM02G04580, OGLUM02G04590, OGLUM02G04680, OGLUM02G04690, OGLUM02G04700, OGLUM02G04730, OGLUM02G04740, OGLUM02G04750, OGLUM02G04790, OGLUM02G04810, OGLUM02G04840, OGLUM02G04850, OGLUM02G04860, OGLUM02G04870, OGLUM02G04890, OGLUM02G04910, OGLUM02G04920, OGLUM02G04940, OGLUM02G04960,
OGLUM02G04990, OGLUM02G05000, OGLUM02G05010, OGLUM02G05030, OGLUM02G05050, OGLUM02G05090, OGLUM02G05110, OGLUM02G05120, OGLUM02G05160, OGLUM02G05170, OGLUM02G05190, OGLUM02G05210, OGLUM02G05230, OGLUM02G05250, OGLUM02G05280, OGLUM02G05300, OGLUM02G05320, OGLUM02G05360, OGLUM02G05400, OGLUM02G05410, OGLUM02G05430, OGLUM02G05440, OGLUM02G05450, OGLUM02G05480, OGLUM02G05490,
OGLUM02G05510, OGLUM02G05550, OGLUM02G05560, OGLUM02G05570, OGLUM02G05580, OGLUM02G05620, OGLUM02G05630, OGLUM02G05650, OGLUM02G05660, OGLUM02G05670, OGLUM02G05690, OGLUM02G05700, OGLUM02G05720, OGLUM02G05730, OGLUM02G05740, OGLUM02G05760, OGLUM02G05780, OGLUM02G05800, OGLUM02G05810, OGLUM02G05820, OGLUM02G05830, OGLUM02G05840, OGLUM02G05850, OGLUM02G05860, OGLUM02G05890,
OGLUM02G05900, OGLUM02G05920, OGLUM02G05930, OGLUM02G05960, OGLUM02G05990, OGLUM02G06010, OGLUM02G06020, OGLUM02G06030, OGLUM02G06040, OGLUM02G06070, OGLUM02G06090, OGLUM02G06100, OGLUM02G06190, OGLUM02G06200, OGLUM02G06220, OGLUM02G06230, OGLUM02G06240, OGLUM02G06270, OGLUM02G06310, OGLUM02G06340, OGLUM02G06360, OGLUM02G06410, OGLUM02G06440, OGLUM02G06480, OGLUM02G06490,
OGLUM02G06510, OGLUM02G06520, OGLUM02G06530, OGLUM02G06580, OGLUM02G06590, OGLUM02G06600, OGLUM02G06620, OGLUM02G06650, OGLUM02G06660, OGLUM02G06670, OGLUM02G06680, OGLUM02G06690, OGLUM02G06710, OGLUM02G06720, OGLUM02G06730, OGLUM02G06740, OGLUM02G06750, OGLUM02G06800, OGLUM02G06840, OGLUM02G06860, OGLUM02G06910, OGLUM02G06920, OGLUM02G06940, OGLUM02G06980, OGLUM02G06990,
OGLUM02G07000, OGLUM02G07010, OGLUM02G07020, OGLUM02G07040, OGLUM02G07050, OGLUM02G07060, OGLUM02G07080, OGLUM02G07100, OGLUM02G07120, OGLUM02G07180, OGLUM02G07190, OGLUM02G07200, OGLUM02G07220, OGLUM02G07230, OGLUM02G07360, OGLUM02G07370, OGLUM02G07390, OGLUM02G07400, OGLUM02G07410, OGLUM02G07430, OGLUM02G07440, OGLUM02G07490, OGLUM02G07510, OGLUM02G07550, OGLUM02G07560,
OGLUM02G07580, OGLUM02G07590, OGLUM02G07670, OGLUM02G07690, OGLUM02G07700, OGLUM02G07720, OGLUM02G07730, OGLUM02G07740, OGLUM02G07780, OGLUM02G07800, OGLUM02G07850, OGLUM02G07860, OGLUM02G07870, OGLUM02G07880, OGLUM02G07890, OGLUM02G07960, OGLUM02G07970, OGLUM02G08050, OGLUM02G08060, OGLUM02G08070, OGLUM02G08080, OGLUM02G08090, OGLUM02G08120, OGLUM02G08130, OGLUM02G08140,
OGLUM02G08150, OGLUM02G08160, OGLUM02G08170, OGLUM02G08190, OGLUM02G08240, OGLUM02G08300, OGLUM02G08320, OGLUM02G08330, OGLUM02G08340, OGLUM02G08360, OGLUM02G08400, OGLUM02G08420, OGLUM02G08470, OGLUM02G08510, OGLUM02G08600, OGLUM02G08610, OGLUM02G08630, OGLUM02G08640, OGLUM02G08660, OGLUM02G08710, OGLUM02G08730, OGLUM02G08740, OGLUM02G08750, OGLUM02G08760, OGLUM02G08820,
OGLUM02G08910, OGLUM02G08950, OGLUM02G08970, OGLUM02G09000, OGLUM02G09020, OGLUM02G09040, OGLUM02G09050, OGLUM02G09060, OGLUM02G09070, OGLUM02G09080, OGLUM02G09090, OGLUM02G09100, OGLUM02G09110, OGLUM02G09120, OGLUM02G09140, OGLUM02G09160, OGLUM02G09180, OGLUM02G09210, OGLUM02G09220, OGLUM02G09230, OGLUM02G09240, OGLUM02G09260, OGLUM02G09270, OGLUM02G09340, OGLUM02G09360,
OGLUM02G09390, OGLUM02G09420, OGLUM02G09430, OGLUM02G09440, OGLUM02G09450, OGLUM02G09460, OGLUM02G09480, OGLUM02G09490, OGLUM02G09510, OGLUM02G09530, OGLUM02G09540, OGLUM02G09580, OGLUM02G09600, OGLUM02G09630, OGLUM02G09660, OGLUM02G09680, OGLUM02G09710, OGLUM02G09730, OGLUM02G09740, OGLUM02G09750, OGLUM02G09770, OGLUM02G09790, OGLUM02G09810, OGLUM02G09820, OGLUM02G09830,
OGLUM02G09950, OGLUM02G09960, OGLUM02G09970, OGLUM02G09980, OGLUM02G10020, OGLUM02G10050, OGLUM02G10060, OGLUM02G10110, OGLUM02G10150, OGLUM02G10230, OGLUM02G10250, OGLUM02G10280, OGLUM02G10300, OGLUM02G10310, OGLUM02G10320, OGLUM02G10330, OGLUM02G10350, OGLUM02G10380, OGLUM02G10390, OGLUM02G10430, OGLUM02G10440, OGLUM02G10450, OGLUM02G10470, OGLUM02G10480, OGLUM02G10500,
OGLUM02G10520, OGLUM02G10530, OGLUM02G10540, OGLUM02G10550, OGLUM02G10560, OGLUM02G10570, OGLUM02G10580, OGLUM02G10630, OGLUM02G10640, OGLUM02G10670, OGLUM02G10680, OGLUM02G10690, OGLUM02G10700, OGLUM02G10710, OGLUM02G10720, OGLUM02G10750, OGLUM02G10780, OGLUM02G10790, OGLUM02G10810, OGLUM02G10850, OGLUM02G10870, OGLUM02G10900, OGLUM02G10910, OGLUM02G10920, OGLUM02G10930,
OGLUM02G10970, OGLUM02G10990, OGLUM02G11020, OGLUM02G11050, OGLUM02G11080, OGLUM02G11090, OGLUM02G11100, OGLUM02G11110, OGLUM02G11140, OGLUM02G11150, OGLUM02G11160, OGLUM02G11200, OGLUM02G11240, OGLUM02G11300, OGLUM02G11330, OGLUM02G11340, OGLUM02G11350, OGLUM02G11360, OGLUM02G11380, OGLUM02G11390, OGLUM02G11410, OGLUM02G11420, OGLUM02G11450, OGLUM02G11460, OGLUM02G11480,
OGLUM02G11490, OGLUM02G11500, OGLUM02G11530, OGLUM02G11570, OGLUM02G11580, OGLUM02G11650, OGLUM02G11700, OGLUM02G11720, OGLUM02G11740, OGLUM02G11770, OGLUM02G11850, OGLUM02G11880, OGLUM02G11900, OGLUM02G11910, OGLUM02G11980, OGLUM02G12000, OGLUM02G12040, OGLUM02G12090, OGLUM02G12120, OGLUM02G12130, OGLUM02G12160, OGLUM02G12200, OGLUM02G12240, OGLUM02G12250, OGLUM02G12280,
OGLUM02G12290, OGLUM02G12300, OGLUM02G12330, OGLUM02G12350, OGLUM02G12360, OGLUM02G12410, OGLUM02G12450, OGLUM02G12500, OGLUM02G12530, OGLUM02G12570, OGLUM02G12590, OGLUM02G12600, OGLUM02G12620, OGLUM02G12630, OGLUM02G12700, OGLUM02G12710, OGLUM02G12760, OGLUM02G12780, OGLUM02G12800, OGLUM02G12830, OGLUM02G12840, OGLUM02G12880, OGLUM02G12900, OGLUM02G12910, OGLUM02G12920,
OGLUM02G12940, OGLUM02G12950, OGLUM02G12960, OGLUM02G12970, OGLUM02G12980, OGLUM02G12990, OGLUM02G13020, OGLUM02G13070, OGLUM02G13120, OGLUM02G13130, OGLUM02G13160, OGLUM02G13170, OGLUM02G13180, OGLUM02G13190, OGLUM02G13210, OGLUM02G13240, OGLUM02G13280, OGLUM02G13320, OGLUM02G13350, OGLUM02G13360, OGLUM02G13440, OGLUM02G13460, OGLUM02G13470, OGLUM02G13500, OGLUM02G13530,
OGLUM02G13620, OGLUM02G13630, OGLUM02G13650, OGLUM02G13660, OGLUM02G13770, OGLUM02G13780, OGLUM02G13790, OGLUM02G13860, OGLUM02G13870, OGLUM02G13890, OGLUM02G13920, OGLUM02G13930, OGLUM02G13950, OGLUM02G13970, OGLUM02G13990, OGLUM02G14000, OGLUM02G14010, OGLUM02G14030, OGLUM02G14070, OGLUM02G14120, OGLUM02G14210, OGLUM02G14220, OGLUM02G14230, OGLUM02G14250, OGLUM02G14300,
OGLUM02G14330, OGLUM02G14340, OGLUM02G14350, OGLUM02G14370, OGLUM02G14380, OGLUM02G14390, OGLUM02G14410, OGLUM02G14430, OGLUM02G14460, OGLUM02G14470, OGLUM02G14480, OGLUM02G14490, OGLUM02G14500, OGLUM02G14580, OGLUM02G14620, OGLUM02G14630, OGLUM02G14650, OGLUM02G14660, OGLUM02G14700, OGLUM02G14720, OGLUM02G14740, OGLUM02G14750, OGLUM02G14760, OGLUM02G14800, OGLUM02G14820,
OGLUM02G14840, OGLUM02G14860, OGLUM02G14880, OGLUM02G14910, OGLUM02G14970, OGLUM02G14980, OGLUM02G14990, OGLUM02G15010, OGLUM02G15060, OGLUM02G15080, OGLUM02G15090, OGLUM02G15110, OGLUM02G15160, OGLUM02G15170, OGLUM02G15190, OGLUM02G15200, OGLUM02G15210, OGLUM02G15220, OGLUM02G15230, OGLUM02G15260, OGLUM02G15340, OGLUM02G15350, OGLUM02G15360, OGLUM02G15370, OGLUM02G15380,
OGLUM02G15390, OGLUM02G15440, OGLUM02G15490, OGLUM02G15570, OGLUM02G15580, OGLUM02G15590, OGLUM02G15600, OGLUM02G15620, OGLUM02G15650, OGLUM02G15700, OGLUM02G15710, OGLUM02G15740, OGLUM02G15760, OGLUM02G15810, OGLUM02G15850, OGLUM02G15880, OGLUM02G15890, OGLUM02G15900, OGLUM02G15910, OGLUM02G15930, OGLUM02G15940, OGLUM02G15950, OGLUM02G15990, OGLUM02G16000, OGLUM02G16010,
OGLUM02G16030, OGLUM02G16040, OGLUM02G16070, OGLUM02G16080, OGLUM02G16090, OGLUM02G16110, OGLUM02G16190, OGLUM02G16230, OGLUM02G16260, OGLUM02G16270, OGLUM02G16300, OGLUM02G16310, OGLUM02G16320, OGLUM02G16330, OGLUM02G16360, OGLUM02G16370, OGLUM02G16430, OGLUM02G16440, OGLUM02G16460, OGLUM02G16470, OGLUM02G16480, OGLUM02G16490, OGLUM02G16530, OGLUM02G16540, OGLUM02G16550,
OGLUM02G16560, OGLUM02G16580, OGLUM02G16600, OGLUM02G16610, OGLUM02G16620, OGLUM02G16640, OGLUM02G16650, OGLUM02G16670, OGLUM02G16680, OGLUM02G16690, OGLUM02G16720, OGLUM02G16750, OGLUM02G16780, OGLUM02G16800, OGLUM02G16810, OGLUM02G16870, OGLUM02G16880, OGLUM02G16890, OGLUM02G16900, OGLUM02G16920, OGLUM02G16950, OGLUM02G16970, OGLUM02G17000, OGLUM02G17020, OGLUM02G17060,
OGLUM02G17140, OGLUM02G17210, OGLUM02G17240, OGLUM02G17250, OGLUM02G17260, OGLUM02G17270, OGLUM02G17280, OGLUM02G17290, OGLUM02G17300, OGLUM02G17350, OGLUM02G17420, OGLUM02G17450, OGLUM02G17470, OGLUM02G17520, OGLUM02G17540, OGLUM02G17600, OGLUM02G17610, OGLUM02G17620, OGLUM02G17630, OGLUM02G17640, OGLUM02G17660, OGLUM02G17690, OGLUM02G17700, OGLUM02G17770, OGLUM02G17780,
OGLUM02G17790, OGLUM02G17820, OGLUM02G17910, OGLUM02G17920, OGLUM02G17950, OGLUM02G17960, OGLUM02G17980, OGLUM02G17990, OGLUM02G18000, OGLUM02G18020, OGLUM02G18030, OGLUM02G18040, OGLUM02G18050, OGLUM02G18070, OGLUM02G18080, OGLUM02G18090, OGLUM02G18110, OGLUM02G18120, OGLUM02G18130, OGLUM02G18170, OGLUM02G18190, OGLUM02G18200, OGLUM02G18210, OGLUM02G18220, OGLUM02G18230,
OGLUM02G18240, OGLUM02G18340, OGLUM02G18390, OGLUM02G18400, OGLUM02G18410, OGLUM02G18430, OGLUM02G18440, OGLUM02G18460, OGLUM02G18500, OGLUM02G18530, OGLUM02G18540, OGLUM02G18560, OGLUM02G18580, OGLUM02G18600, OGLUM02G18610, OGLUM02G18640, OGLUM02G18660, OGLUM02G18680, OGLUM02G18690, OGLUM02G18710, OGLUM02G18720, OGLUM02G18730, OGLUM02G18750, OGLUM02G18760, OGLUM02G18770,
OGLUM02G18780, OGLUM02G18790, OGLUM02G18800, OGLUM02G18840, OGLUM02G18850, OGLUM02G18870, OGLUM02G18910, OGLUM02G18930, OGLUM02G18950, OGLUM02G18960, OGLUM02G18970, OGLUM02G19020, OGLUM02G19030, OGLUM02G19040, OGLUM02G19050, OGLUM02G19080, OGLUM02G19110, OGLUM02G19120, OGLUM02G19140, OGLUM02G19150, OGLUM02G19170, OGLUM02G19180, OGLUM02G19210, OGLUM02G19270, OGLUM02G19290,
OGLUM02G19320, OGLUM02G19340, OGLUM02G19350, OGLUM02G19430, OGLUM02G19450, OGLUM02G19460, OGLUM02G19470, OGLUM02G19500, OGLUM02G19510, OGLUM02G19520, OGLUM02G19530, OGLUM02G19540, OGLUM02G19580, OGLUM02G19590, OGLUM02G19600, OGLUM02G19610, OGLUM02G19760, OGLUM02G19780, OGLUM02G19790, OGLUM02G19800, OGLUM02G19810, OGLUM02G19830, OGLUM02G19840, OGLUM02G19850, OGLUM02G19910,
OGLUM02G19920, OGLUM02G19940, OGLUM02G19970, OGLUM02G19980, OGLUM02G20010, OGLUM02G20050, OGLUM02G20060, OGLUM02G20070, OGLUM02G20080, OGLUM02G20090, OGLUM02G20100, OGLUM02G20110, OGLUM02G20140, OGLUM02G20150, OGLUM02G20190, OGLUM02G20200, OGLUM02G20210, OGLUM02G20220, OGLUM02G20260, OGLUM02G20280, OGLUM02G20300, OGLUM02G20320, OGLUM02G20350, OGLUM02G20380, OGLUM02G20400,
OGLUM02G20430, OGLUM02G20450, OGLUM02G20460, OGLUM02G20470, OGLUM02G20480, OGLUM02G20500, OGLUM02G20530, OGLUM02G20550, OGLUM02G20560, OGLUM02G20600, OGLUM02G20610, OGLUM02G20630, OGLUM02G20650, OGLUM02G20670, OGLUM02G20680, OGLUM02G20690, OGLUM02G20700, OGLUM02G20710, OGLUM02G20760, OGLUM02G20770, OGLUM02G20800, OGLUM02G20840, OGLUM02G20860, OGLUM02G20880, OGLUM02G20930,
OGLUM02G20950, OGLUM02G20980, OGLUM02G21040, OGLUM02G21050, OGLUM02G21060, OGLUM02G21080, OGLUM02G21100, OGLUM02G21130, OGLUM02G21140, OGLUM02G21150, OGLUM02G21160, OGLUM02G21180, OGLUM02G21190, OGLUM02G21230, OGLUM02G21240, OGLUM02G21260, OGLUM02G21320, OGLUM02G21340, OGLUM02G21350, OGLUM02G21410, OGLUM02G21440, OGLUM02G21450, OGLUM02G21460, OGLUM02G21530, OGLUM02G21590,
OGLUM02G21630, OGLUM02G21670, OGLUM02G21700, OGLUM02G21730, OGLUM02G21740, OGLUM02G21750, OGLUM02G21770, OGLUM02G21780, OGLUM02G21790, OGLUM02G21840, OGLUM02G21870, OGLUM02G21880, OGLUM02G21930, OGLUM02G21950, OGLUM02G21980, OGLUM02G21990, OGLUM02G22000, OGLUM02G22020, OGLUM02G22060, OGLUM02G22080, OGLUM02G22090, OGLUM02G22120, OGLUM02G22130, OGLUM02G22150, OGLUM02G22160,
OGLUM02G22190, OGLUM02G22210, OGLUM02G22220, OGLUM02G22290, OGLUM02G22300, OGLUM02G22340, OGLUM02G22360, OGLUM02G22370, OGLUM02G22430, OGLUM02G22470, OGLUM02G22480, OGLUM02G22600, OGLUM02G22610, OGLUM02G22690, OGLUM02G22710, OGLUM02G22760, OGLUM02G22770, OGLUM02G22800, OGLUM02G22810, OGLUM02G22850, OGLUM02G22880, OGLUM02G22900, OGLUM02G22980, OGLUM02G23000, OGLUM02G23010,
OGLUM02G23020, OGLUM02G23030, OGLUM02G23040, OGLUM02G23050, OGLUM02G23060, OGLUM02G23080, OGLUM02G23090, OGLUM02G23110, OGLUM02G23120, OGLUM02G23170, OGLUM02G23180, OGLUM02G23220, OGLUM02G23280, OGLUM02G23290, OGLUM02G23300, OGLUM02G23330, OGLUM02G23360, OGLUM02G23380, OGLUM02G23390, OGLUM02G23400, OGLUM02G23430, OGLUM02G23460, OGLUM02G23500, OGLUM02G23530, OGLUM02G23540,
OGLUM02G23570, OGLUM02G23580, OGLUM02G23590, OGLUM02G23610, OGLUM02G23620, OGLUM02G23650, OGLUM02G23660, OGLUM02G23670, OGLUM02G23750, OGLUM02G23760, OGLUM02G23770, OGLUM02G23790, OGLUM02G23800, OGLUM02G23810, OGLUM02G23870, OGLUM02G23900, OGLUM02G23940, OGLUM02G23960, OGLUM02G23970, OGLUM02G23980, OGLUM02G24050, OGLUM02G24070, OGLUM02G24080, OGLUM02G24090, OGLUM02G24110,
OGLUM02G24130, OGLUM02G24150, OGLUM02G24160, OGLUM02G24180, OGLUM02G24260, OGLUM02G24270, OGLUM02G24310, OGLUM02G24320, OGLUM02G24390, OGLUM02G24470, OGLUM02G24540, OGLUM02G24550, OGLUM02G24570, OGLUM02G24580, OGLUM02G24640, OGLUM02G24650, OGLUM02G24700, OGLUM02G24710, OGLUM02G24720, OGLUM02G24730, OGLUM02G24770, OGLUM02G24790, OGLUM02G24800, OGLUM02G24810, OGLUM02G24840,
OGLUM02G24860, OGLUM02G24870, OGLUM02G24900, OGLUM02G24910, OGLUM02G24940, OGLUM02G24960, OGLUM02G24970, OGLUM02G24980, OGLUM02G25020, OGLUM02G25030, OGLUM02G25040, OGLUM02G25060, OGLUM02G25070, OGLUM02G25080, OGLUM02G25090, OGLUM02G25110, OGLUM02G25220, OGLUM02G25260, OGLUM02G25310, OGLUM02G25420, OGLUM02G25440, OGLUM02G25460, OGLUM02G25480, OGLUM02G25520, OGLUM02G25570,
OGLUM02G25590, OGLUM02G25600, OGLUM02G25610, OGLUM02G25620, OGLUM02G25670, OGLUM02G25690, OGLUM02G25710, OGLUM02G25720, OGLUM02G25750, OGLUM02G25780, OGLUM02G25800, OGLUM02G25850, OGLUM02G25870, OGLUM02G25890, OGLUM02G25900, OGLUM02G25990, OGLUM02G26010, OGLUM02G26050, OGLUM02G26080, OGLUM02G26090, OGLUM02G26160, OGLUM02G26200, OGLUM02G26230, OGLUM02G26260, OGLUM02G26280,
OGLUM02G26290, OGLUM02G26300, OGLUM02G26360, OGLUM02G26420, OGLUM02G26430, OGLUM02G26450, OGLUM02G26490, OGLUM02G26500, OGLUM02G26530, OGLUM02G26550, OGLUM02G26560, OGLUM02G26570, OGLUM02G26580, OGLUM02G26590, OGLUM02G26610, OGLUM02G26620, OGLUM02G26650, OGLUM02G26690, OGLUM02G26700, OGLUM02G26740, OGLUM02G26830, OGLUM02G26840, OGLUM02G26850, OGLUM02G26870, OGLUM02G26890,
OGLUM02G26910, OGLUM02G26940, OGLUM02G26960, OGLUM02G26990, OGLUM02G27010, OGLUM02G27020, OGLUM02G27050, OGLUM02G27060, OGLUM02G27070, OGLUM02G27080, OGLUM02G27100, OGLUM02G27120, OGLUM02G27130, OGLUM02G27140, OGLUM02G27180, OGLUM02G27190, OGLUM02G27200, OGLUM02G27230, OGLUM02G27240, OGLUM02G27280, OGLUM02G27340, OGLUM02G27370, OGLUM02G27380, OGLUM02G27390, OGLUM02G27400,
OGLUM02G27450, OGLUM02G27470, OGLUM02G27510, OGLUM02G27520, OGLUM02G27550, OGLUM02G27580, OGLUM02G27630, OGLUM02G27640, OGLUM02G27660, OGLUM02G27670, OGLUM02G27700, OGLUM02G27720, OGLUM02G27730, OGLUM02G27740, OGLUM02G27800, OGLUM02G27810, OGLUM02G27830, OGLUM02G27840, OGLUM02G27850, OGLUM02G27910, OGLUM02G27940, OGLUM02G27960, OGLUM02G27970, OGLUM02G28020, OGLUM02G28030,
OGLUM02G28040, OGLUM02G28060, OGLUM02G28140, OGLUM02G28160, OGLUM02G28240, OGLUM02G28390, OGLUM02G28440, OGLUM02G28450, OGLUM02G28500, OGLUM02G28520, OGLUM02G28530, OGLUM02G28540, OGLUM02G28570, OGLUM02G28580, OGLUM02G28610, OGLUM02G28750, OGLUM02G28760, OGLUM02G28790, OGLUM02G28830, OGLUM02G28840, OGLUM02G28870, OGLUM02G28880, OGLUM02G28890, OGLUM02G28940, OGLUM02G28970,
OGLUM02G29010, OGLUM02G29020, OGLUM02G29030, OGLUM02G29040, OGLUM02G29060, OGLUM02G29090, OGLUM02G29100, OGLUM02G29240, OGLUM02G29270, OGLUM02G29320, OGLUM02G29330, OGLUM02G29340, OGLUM02G29350, OGLUM02G29370, OGLUM02G29410, OGLUM02G29420, OGLUM02G29450, OGLUM02G29470, OGLUM02G29480, OGLUM02G29500, OGLUM02G29510, OGLUM02G29520, OGLUM02G29560, OGLUM02G29570, OGLUM02G29580,
OGLUM02G29600, OGLUM02G29610, OGLUM02G29640, OGLUM02G29650, OGLUM02G29660, OGLUM02G29700, OGLUM02G29710, OGLUM02G29760, OGLUM02G29810, OGLUM02G29890, OGLUM02G29930, OGLUM02G29970, OGLUM02G30080, OGLUM02G30110, OGLUM02G30150, OGLUM02G30170, OGLUM02G30220, OGLUM02G30250, OGLUM02G30290, OGLUM02G30310, OGLUM02G30320, OGLUM02G30340, OGLUM02G30350, OGLUM02G30360, OGLUM02G30370,
OGLUM02G30380, OGLUM02G30400, OGLUM02G30410, OGLUM02G30440, OGLUM02G30450, OGLUM02G30460, OGLUM02G30470, OGLUM02G30510, OGLUM02G30530, OGLUM02G30540, OGLUM02G30550, OGLUM02G30600, OGLUM02G30610, OGLUM02G30630, OGLUM02G30640, OGLUM02G30650, OGLUM02G30660, OGLUM02G30700, OGLUM02G30710, OGLUM02G30720, OGLUM02G30730, OGLUM02G30760, OGLUM02G30770, OGLUM02G30800, OGLUM02G30860,
OGLUM02G30870, OGLUM02G30900, OGLUM02G30930, OGLUM02G31010, OGLUM02G31020, OGLUM02G31030, OGLUM02G31040, OGLUM02G31050, OGLUM02G31060, OGLUM02G31110, OGLUM02G31170, OGLUM02G31180, OGLUM02G31200, OGLUM02G31220, OGLUM02G31230, OGLUM02G31250, OGLUM02G31270, OGLUM02G31280, OGLUM02G31300, OGLUM02G31350, OGLUM02G31410, OGLUM02G31450, OGLUM02G31460, OGLUM02G31480, OGLUM02G31530,
OGLUM02G31540, OGLUM02G31570, OGLUM02G31590, OGLUM02G31610, OGLUM02G31640, OGLUM02G31650, OGLUM02G31700, OGLUM02G31710, OGLUM02G31750, OGLUM02G31800, OGLUM02G31810, OGLUM02G31820, OGLUM02G31840, OGLUM02G31920, OGLUM02G31930, OGLUM02G31940, OGLUM02G31950, OGLUM02G31970, OGLUM02G32080, OGLUM02G32130, OGLUM02G32150, OGLUM02G32170, OGLUM02G32190, OGLUM02G32270, OGLUM02G32330

Regulon: OGLUM01G08910 targets
